L-methionine biosynthesis via salvage pathway in Komagataeibacter saccharivorans

Class: Amino-acid biosynthesis. Proteins placed by automatic annotation (unreviewed entries).

Sub-pathway: S-methyl-5-thio-alpha-D-ribose 1-phosphate from S-methyl-5'-thioadenosine (phosphorylase route)
Step 1 of 1: S-methyl-5'-thioadenosine phosphorylase (EC 2.4.2.28). Genes: mtnP (CD178_00424, A0A347W8Q0)
  S-methyl-5'-thioadenosine + phosphate = 5-(methylsulfanyl)-alpha-D-ribose 1-phosphate + adenine [RHEA:11852]

Sub-pathway: L-methionine from S-methyl-5-thio-alpha-D-ribose 1-phosphate
Step 1 of 6: S-methyl-5-thioribose-1-phosphate isomerase (EC 5.3.1.23). Genes: mtnA (CD178_00560, A0A347W933)
  5-(methylsulfanyl)-alpha-D-ribose 1-phosphate = 5-(methylsulfanyl)-D-ribulose 1-phosphate [RHEA:19989]
  5-deoxy-alpha-D-ribose 1-phosphate = 5-deoxy-D-ribulose 1-phosphate [RHEA:61296]
Step 2 of 6: methylthioribulose 1-phosphate dehydratase (EC 4.2.1.109). Genes: mtnB (CD178_01595, A0A347WBX5)
  5-(methylsulfanyl)-D-ribulose 1-phosphate = 5-methylsulfanyl-2,3-dioxopentyl phosphate + H2O [RHEA:15549]
Step 3 of 6: acireductone synthase (EC 3.1.3.77). Genes: mtnC (CD178_01597, A0A347WBX7)
  5-methylsulfanyl-2,3-dioxopentyl phosphate + H2O = 1,2-dihydroxy-5-(methylsulfanyl)pent-1-en-3-one + phosphate [RHEA:21700]
Step 5 of 6: acireductone dioxygenase (Ni(2+)-requiring) (EC 1.13.11.53); acireductone dioxygenase (Fe(2+)-requiring) (EC 1.13.11.54). Genes: mtnD (CD178_01596, A0A347WBX6)
  1,2-dihydroxy-5-(methylsulfanyl)pent-1-en-3-one + O2 = 3-(methylsulfanyl)propanoate + CO + formate + 2 H(+) [RHEA:14161]
  1,2-dihydroxy-5-(methylsulfanyl)pent-1-en-3-one + O2 = 4-methylsulfanyl-2-oxobutanoate + formate + 2 H(+) [RHEA:24504]
